Organism: Liquorilactobacillus sucicola DSM 21376 = JCM 15457. Proteins placed by automatic annotation (unreviewed entries).

Sub-pathway: ppGpp from GTP
Step 1 of 2: GTP diphosphokinase (EC 2.7.6.5). Genes: FD15_GL001953 (A0A023CUC5)
  GTP + ATP = guanosine 3'-diphosphate 5'-triphosphate + AMP [RHEA:22088]

Not placed at a step:
Other members. Genes: FD15_GL001202 (A0A023CWG5), FD15_GL000799 (A0A0R2E4H0)

Pathway: ppGpp biosynthesis (purine metabolism) in Liquorilactobacillus sucicola DSM 21376 = JCM 15457.
